# Folate biosynthesis - Gallaecimonas kandeliae
KEGG pathway gkn00790
Organism: Gallaecimonas kandeliae (Prokaryotes > Bacteria > Enterobacteria > Gallaecimonas)
Genes are placed on KEGG's reference pathway by orthology. The organism may not use every step.
Class: Metabolism > Metabolism of cofactors and vitamins

## Tetrahydrofolate biosynthesis, GTP => THF (module M00126, complete in this genome)
(1) GTP => Formamidopyrimidine nucleoside triphosphate. GTP + H2O <=> Formamidopyrimidine nucleoside triphosphate (R00428, EC 3.5.4.16). Catalysed by GTP cyclohydrolase IA: folE (PVT67_09870).
(2) Formamidopyrimidine nucleoside triphosphate => 2,5-Diaminopyrimidine nucleoside triphosphate. Formamidopyrimidine nucleoside triphosphate + H2O <=> 2,5-Diaminopyrimidine nucleoside triphosphate + Formate (R05046, EC 3.5.4.16). Catalysed by GTP cyclohydrolase IA: folE.
(3) 2,5-Diaminopyrimidine nucleoside triphosphate <=> 2,5-Diamino-6-(5'-triphosphoryl-3',4'-trihydroxy-2'-oxopentyl)-amino-4-oxopyrimidine (R05048, EC 3.5.4.16). Catalysed by GTP cyclohydrolase IA: folE.
(4) 2,5-Diamino-6-(5'-triphosphoryl-3',4'-trihydroxy-2'-oxopentyl)-amino-4-oxopyrimidine => 7,8-Dihydroneopterin 3'-triphosphate. 7,8-Dihydroneopterin 3'-triphosphate + H2O <=> 2,5-Diamino-6-(5'-triphosphoryl-3',4'-trihydroxy-2'-oxopentyl)-amino-4-oxopyrimidine (R04639, EC 3.5.4.16). Catalysed by GTP cyclohydrolase IA: folE.
(5) 7,8-Dihydroneopterin 3'-triphosphate => Dihydroneopterin phosphate. Reaction R04638. No gene is listed for this step.
(6) Dihydroneopterin phosphate => 7,8-Dihydroneopterin. Reaction R04621. No gene is listed for this step.
Alternative to steps 5-6: 7,8-Dihydroneopterin 3'-triphosphate => 7,8-Dihydroneopterin. 7,8-Dihydroneopterin 3'-triphosphate + 3 H2O <=> 7,8-Dihydroneopterin + 3 Orthophosphate (R04620, EC 3.1.3.1). Catalysed by alkaline phosphatase: PVT67_13730.
(7) 7,8-Dihydroneopterin => 6-(Hydroxymethyl)-7,8-dihydropterin. 7,8-Dihydroneopterin <=> Glycolaldehyde + 6-(Hydroxymethyl)-7,8-dihydropterin (R03504, EC 4.1.2.25). Catalysed by 7,8-dihydroneopterin aldolase/epimerase/oxygenase: folB (PVT67_13975).
(8) 6-(Hydroxymethyl)-7,8-dihydropterin => 6-Hydroxymethyl-7,8-dihydropterin diphosphate. ATP + 6-(Hydroxymethyl)-7,8-dihydropterin <=> AMP + 6-Hydroxymethyl-7,8-dihydropterin diphosphate (R03503, EC 2.7.6.3). Catalysed by 2-amino-4-hydroxy-6-hydroxymethyldihydropteridine diphosphokinase: folK (PVT67_03385), folK (PVT67_13970).
(9) From the product of step 7: 6-(Hydroxymethyl)-7,8-dihydropterin => Dihydropteroate. 6-(Hydroxymethyl)-7,8-dihydropterin + 4-Aminobenzoate <=> Dihydropteroate + H2O (R03066, EC 2.5.1.15). Catalysed by dihydropteroate synthase: folP (PVT67_04920).
(10) From the product of step 8: 6-Hydroxymethyl-7,8-dihydropterin diphosphate => Dihydropteroate. 6-Hydroxymethyl-7,8-dihydropterin diphosphate + 4-Aminobenzoate <=> Diphosphate + Dihydropteroate (R03067, EC 2.5.1.15). Catalysed by dihydropteroate synthase: folP.
(11) Dihydropteroate => Dihydrofolate. ATP + Dihydropteroate + L-Glutamate <=> ADP + Orthophosphate + Dihydrofolate (R02237, EC 6.3.2.12, 6.3.2.17). Catalysed by dihydrofolate synthase / folylpolyglutamate synthase: folC (PVT67_10680).
(12) Dihydrofolate <=> Tetrahydrofolate. Tetrahydrofolate + NAD+ <=> Dihydrofolate + NADH + H+ (R00936, EC 1.5.1.3). Catalysed by dihydrofolate reductase: folA (PVT67_02455); dihydromonapterin reductase / dihydrofolate reductase: folM (PVT67_09865). Alternatively: Tetrahydrofolate + NADP+ <=> Dihydrofolate + NADPH + H+ (R00939, EC 1.5.1.3). Catalysed by dihydrofolate reductase: folA; dihydromonapterin reductase / dihydrofolate reductase: folM.

## PreQ1 biosynthesis, GTP => 7-Aminomethyl-7-deazaguanine (module M00988, complete in this genome)
(1) GTP => Formamidopyrimidine nucleoside triphosphate. Reaction R00428 (folE), as in step 1 of module M00126.
(2) Formamidopyrimidine nucleoside triphosphate => 2,5-Diaminopyrimidine nucleoside triphosphate. Reaction R05046 (folE), as in step 2 of module M00126.
(3) 2,5-Diaminopyrimidine nucleoside triphosphate => 2,5-Diamino-6-(5'-triphosphoryl-3',4'-trihydroxy-2'-oxopentyl)-amino-4-oxopyrimidine. Reaction R05048 (folE), as in step 3 of module M00126.
(4) 2,5-Diamino-6-(5'-triphosphoryl-3',4'-trihydroxy-2'-oxopentyl)-amino-4-oxopyrimidine => 7,8-Dihydroneopterin 3'-triphosphate. Reaction R04639 (folE), as in step 4 of module M00126.
(5) 7,8-Dihydroneopterin 3'-triphosphate => 6-Carboxy-5,6,7,8-tetrahydropterin. 7,8-Dihydroneopterin 3'-triphosphate + H2O <=> 6-Carboxy-5,6,7,8-tetrahydropterin + Acetaldehyde + Triphosphate (R09959, EC 4.1.2.50). Catalysed by 6-pyruvoyltetrahydropterin/6-carboxytetrahydropterin synthase: queD (PVT67_11515).
(6) 6-Carboxy-5,6,7,8-tetrahydropterin => 7-Carboxy-7-carbaguanine. 6-Carboxy-5,6,7,8-tetrahydropterin <=> 7-Carboxy-7-carbaguanine + Ammonia (R10002, EC 4.3.99.3). Catalysed by 7-carboxy-7-deazaguanine synthase: queE (PVT67_11505).
(7) 7-Carboxy-7-carbaguanine => 7-Cyano-7-carbaguanine. 2 ATP + Ammonia + 7-Carboxy-7-carbaguanine <=> 2 AMP + 2 Diphosphate + 7-Cyano-7-carbaguanine (R09978, EC 6.3.4.20). Catalysed by 7-cyano-7-deazaguanine synthase: queC (PVT67_11510).
(8) 7-Cyano-7-carbaguanine => 7-Aminomethyl-7-carbaguanine. 7-Aminomethyl-7-carbaguanine + 2 NADP+ <=> 7-Cyano-7-carbaguanine + 2 NADPH + 2 H+ (R07605, EC 1.7.1.13). Catalysed by 7-cyano-7-deazaguanine reductase: queF (PVT67_12805).

## Further reactions
GTP => 2,5-Diamino-6-(5-phospho-D-ribosylamino)pyrimidin-4(3H)-one. GTP + 4 H2O <=> Formate + 2,5-Diamino-6-(5-phospho-D-ribosylamino)pyrimidin-4(3H)-one + 2 Orthophosphate (R00425, EC 3.5.4.25). Catalysed by GTP cyclohydrolase II: ribA (PVT67_06195); 3,4-dihydroxy 2-butanone 4-phosphate synthase / GTP cyclohydrolase II: ribBA (PVT67_14770).
7,8-Dihydroneopterin 3'-triphosphate => 6-Pyruvoyltetrahydropterin. 7,8-Dihydroneopterin 3'-triphosphate <=> 6-Pyruvoyltetrahydropterin + Triphosphate (R04286, EC 4.2.3.12). Catalysed by 6-pyruvoyltetrahydropterin/6-carboxytetrahydropterin synthase: queD.
7,8-Dihydroneopterin => 7,8-Dihydroxanthopterin. 7,8-Dihydroneopterin + Oxygen <=> 7,8-Dihydroxanthopterin + Formate + Glycolaldehyde (R11037, EC 1.13.11.81). Catalysed by 7,8-dihydroneopterin aldolase/epimerase/oxygenase: folB.
7,8-Dihydroneopterin <=> 7,8-Dihydromonapterin (R11073, EC 5.1.99.8). Catalysed by 7,8-dihydroneopterin aldolase/epimerase/oxygenase: folB.
7,8-Dihydromonapterin => 5,6,7,8-Tetrahydromonapterin. 5,6,7,8-Tetrahydromonapterin + NADP+ <=> 7,8-Dihydromonapterin + NADPH + H+ (R11019, EC 1.5.1.50). Catalysed by dihydromonapterin reductase / dihydrofolate reductase: folM.
Dihydrofolate <=> Folate. Dihydrofolate + NAD+ <=> Folate + NADH + H+ (R02235, EC 1.5.1.3). Catalysed by dihydrofolate reductase: folA.
Folate => Tetrahydrofolate. Tetrahydrofolate + 2 NAD+ <=> Folate + 2 NADH + 2 H+ (R00937, EC 1.5.1.3). Catalysed by dihydrofolate reductase: folA.
Tetrahydrofolate <=> THF-L-glutamate. ATP + Tetrahydrofolate + L-Glutamate <=> ADP + Orthophosphate + THF-L-glutamate (R00942, EC 6.3.2.17). Catalysed by dihydrofolate synthase / folylpolyglutamate synthase: folC.
Folate => Tetrahydrofolate. Tetrahydrofolate + 2 NADP+ <=> Folate + 2 NADPH + 2 H+ (R00940, EC 1.5.1.3). Catalysed by dihydrofolate reductase: folA.
Dihydrofolate <=> Folate. Dihydrofolate + NADP+ <=> Folate + NADPH + H+ (R02236, EC 1.5.1.3). Catalysed by dihydrofolate reductase: folA.
Tetrahydrobiopterin => 4a-Hydroxytetrahydrobiopterin. L-Phenylalanine + Tetrahydrobiopterin + Oxygen <=> L-Tyrosine + 4a-Hydroxytetrahydrobiopterin (R07211, EC 1.14.16.1). Catalysed by phenylalanine-4-hydroxylase: phhA (PVT67_10460).
4a-Hydroxytetrahydrobiopterin => Dihydrobiopterin. 4a-Hydroxytetrahydrobiopterin <=> Dihydrobiopterin + H2O (R04734, EC 4.2.1.96). Catalysed by 4a-hydroxytetrahydrobiopterin dehydratase: PVT67_10455.
7,8-Dihydrobiopterin => Tetrahydrobiopterin. Tetrahydrobiopterin + NADP+ <=> 7,8-Dihydrobiopterin + NADPH + H+ (R11765, EC 1.5.1.3). Catalysed by dihydrofolate reductase: folA.
Chorismate => 4-Amino-4-deoxychorismate. Chorismate + L-Glutamine <=> 4-Amino-4-deoxychorismate + L-Glutamate (R01716, EC 2.6.1.85). Catalysed by para-aminobenzoate synthetase component II: PVT67_16515; para-aminobenzoate synthetase component I: pabB (PVT67_07755).
4-Amino-4-deoxychorismate => 4-Aminobenzoate. 4-Amino-4-deoxychorismate <=> 4-Aminobenzoate + Pyruvate (R05553, EC 4.1.3.38). Catalysed by 4-amino-4-deoxychorismate lyase: pabC (PVT67_09205).
THF-polyglutamate <=> THF-polyglutamate. ATP + THF-polyglutamate(n) + L-Glutamate <=> ADP + Orthophosphate + THF-polyglutamate(n+1) (R04241, EC 6.3.2.17). Catalysed by dihydrofolate synthase / folylpolyglutamate synthase: folC.

## Modules complete in this genome
Tetrahydrofolate biosynthesis, GTP => THF (M00126)
PreQ1 biosynthesis, GTP => 7-Aminomethyl-7-deazaguanine (M00988)
